Organism: Coffea canephora
Source: MapMan bin assignment (PLAZA 5.0)

Component (1):
Cc08_g11250

Scaffolding component (1):
Cc02_g33730

MapMan bin: DNA damage response > nucleotide excision repair (NER) > XPF-ERCC1 DNA repair endonuclease complex
Identifier: 14.6.4
Parent bin: DNA damage response > nucleotide excision repair (NER)
Child terms with annotated genes: DNA damage response > nucleotide excision repair (NER) > XPF-ERCC1 DNA repair endonuclease complex > endonuclease component XPF (1); DNA damage response > nucleotide excision repair (NER) > XPF-ERCC1 DNA repair endonuclease complex > scaffolding component ERCC1 (1)
